(R)-pantothenate biosynthesis in Turneriella parva DSM 21527

Class: Cofactor biosynthesis. Proteins placed by automatic annotation (unreviewed entries).

Sub-pathway: (R)-pantoate from 3-methyl-2-oxobutanoate
Step 1 of 2: 3-methyl-2-oxobutanoate hydroxymethyltransferase (EC 2.1.2.11). Genes: panB (Turpa_3893, I4BB70)
  (6R)-5,10-methylene-5,6,7,8-tetrahydrofolate + 3-methyl-2-oxobutanoate + H2O = 2-dehydropantoate + (6S)-5,6,7,8-tetrahydrofolate [RHEA:11824]
Step 2 of 2: 2-dehydropantoate 2-reductase (EC 1.1.1.169). Genes: Turpa_2131 (I4B670)
  (R)-pantoate + NADP(+) = 2-dehydropantoate + NADPH + H(+) [RHEA:16233]

Sub-pathway: beta-alanine from L-aspartate
Step 1 of 1: aspartate 1-decarboxylase (EC 4.1.1.11). Genes: panD (Turpa_2647, I4B7N0)
  L-aspartate + H(+) = beta-alanine + CO2 [RHEA:19497]

Sub-pathway: (R)-pantothenate from (R)-pantoate and beta-alanine
Step 1 of 1: pantoate--beta-alanine ligase (AMP-forming) (EC 6.3.2.1). Genes: panC (Turpa_2964, I4B8J6)
  (R)-pantoate + beta-alanine + ATP = (R)-pantothenate + AMP + diphosphate + H(+) [RHEA:10912]
